L-threonine degradation via oxydo-reductase pathway in Brevundimonas abyssalis TAR-001

Class: Amino-acid degradation. Proteins placed by automatic annotation (unreviewed entries).

Sub-pathway: glycine from L-threonine
Step 2 of 2: glycine C-acetyltransferase (EC 2.3.1.29). Genes: kbl (MBEBAB_1424, A0A8E0N916)
  glycine + acetyl-CoA = (2S)-2-amino-3-oxobutanoate + CoA [RHEA:20736]
